Carbohydrate-active enzymes of one genome, by CAZy family (JGI protein ids).
Glycoside Hydrolases (GH) in 251 proteins; GlycosylTransferases (GT) in 87 proteins; Polysaccharide Lyases (PL) in 12 proteins; Carbohydrate Esterases (CE) in 39 proteins; Auxiliary Activitys (AA) in 120 proteins; Carbohydrate-Binding Modules (CBM) in 96 proteins

GH1
  87674
  88257
  35281
  89324
GH2
  27930
  49416
GH3
  32739
  88283
  35020
  28538
  48777
  28175
  82671
  88344
GH5
  52216
  41028
  33468
  52057
  59847
  62997
  37337
  29766
  90007
  90522
  34984
  30718
  75525
  61699
  31984
  91906
  40905
  39279
  28405
  70094
  88119
  85831
  34106
GH6
  65521
  65523
  25251
  41695
GH7
  86082
  41806
GH7+CBM1
  51805
  66596
  43936
GH9
  32969
GH10+CBM1
  76488
GH10+GH10+GH10
  51694
GH11
  77519
GH11+CBM1
  89734
  88690
GH12
  81464
GH12+CBM1
  36208
GH13
  30200
  82417
GH13+CBM20
  38506
  92609
GH13+GH133
  91703
GH13+GT5
  73231
GH15
  27936
GH15+CBM20
  69193
  88565
  84084
GH16
  81567
  78103
  36489
  93041
  79036
  75740
  37468
  88629
  28043
  33118
  92020
  35838
  91850
  59825
  86609
  81566
  62606
  4899
  83475
  71559
  92248
  49833
  75692
  43014
  36467
  92972
  61177
  52206
  41780
  33192
GH17
  60552
  41223
  28644
  41313
  48620
  41363
  65854
  74197
GH18
  50198
  77943
  83377
  39898
  47888
  28179
  80465
  77944
  52139
  47087
  30554
  83636
  71081
  83376
  39903
GH18+CBM5
  39347
GH18+CBM5+CBM5
  80464
GH20
  85386
  50534
GH23
  90997
GH24
  90317
  50205
GH25
  87723
  31856
  90175
GH27
  92779
  50041
GH27+CBM35
  65348
GH28
  65306
  42867
  65307
  47460
  50271
  51160
GH30
  27571
  34683
  44679
GH31
  88187
  91588
  88584
  90178
  35157
GH35
  34915
  87949
  41641
  91073
GH37
  76584
  90093
GH38
  40164
GH43
  4922
  67472
  44550
  89822
  71183
GH43+CBM35
  36462
GH43+CBM6+CBM1
  91578
GH44
  82477
  82478
GH45
  83185
  81904
GH47
  32611
  46915
  38022
  40752
  37994
  46434
  46359
  90439
GH51
  37914
  35411
  73064
GH53
  37323
  76214
GH54+CBM42
  72876
  71020
GH55
  33719
  87090
  33783
  33782
GH63
  45439
GH71
  81555
  80728
  80729
  30107
GH72+CBM43
  88916
GH74+CBM1
  87191
GH76
  40533
GH78
  75435
  49744
  49733
  31685
  66767
GH79
  93008
  34339
  49718
  88427
  84626
  83333
  76816
  47074
  75023
  69625
GH85
  85470
GH88
  29643
GH92
  89930
  31277
  43755
  88169
GH93
  42196
GH95
  64803
  78722
GH105
  41321
  87978
GH115
  72377
GH125
  32650
GH128
  29433
  74126
  33982
  33346
GH131+CBM1
  86186
GH152
  42939
  80920
GH154
  81347
GH195
  79556
GHnc
  28379
  89926
  72869
  71055
  90116
  68257
  71054
  88922
GT1
  45560
  75982
  77008
  79612
  85530
  62009
  77123
  72756
  63551
  77005
  77011
  42562
  77004
  63550
  50869
  75466
  77000
  47621
  36451
  84305
  81293
GT2
  59063
  92598
  34783
  40772
  87395
  73474
  31090
  47286
  48670
  43362
  90917
GT3
  85031
GT4
  29823
  82589
  88790
  44826
GT8
  74573
  38017
  31111
  45362
GT15
  90890
  75891
  60743
  40093
  88552
  31486
GT17
  48469
GT20
  32169
  28767
  39611
GT21
  85578
GT22
  45350
  47317
  42224
GT24
  28471
GT31
  76431
  76425
  30437
  36052
  76430
  39033
GT32
  88044
GT33
  36993
GT35
  64448
GT39
  69840
  34655
GT48
  42852
  80643
GT49
  92081
GT50
  33443
GT57
  90562
  32484
GT58
  29644
GT59
  90383
GT66
  30685
GT69
  31979
GT76
  44252
GT90
  43748
  31906
  50828
GTnc
  38605
  49866
  33119
  37997
  29384
PL4
  46186
PL8
  89215
  77427
PL14
  82642
  47455
  34144
  43237
PL26
  33230
PL35
  92970
PL38
  73562
  87161
PL42
  40395
CE1+CBM1
  81217
  66886
  76544
CE4
  61978
  35450
  61975
  80440
  40550
  42909
  89776
  66608
  46515
  41907
  70646
  64206
  40643
  67719
  43054
  51366
  80441
CE5
  87293
  44849
CE5+CBM1
  90242
CE8
  81940
  39857
  81939
CE9
  92108
CE12
  60533
CE15
  89030
  64237
CE15+CBM1
  75642
CE16
  29541
  79274
CEnc
  50141
  50532
  29143
  50835
AA1
  62641
  49823
  48114
  49904
  75381
  38419
  28496
  78041
  30802
  71514
  49887
  38277
  84935
  92701
  71515
  43969
  46083
  30451
  78827
  32028
AA2
  85409
  73384
  79285
  72669
  79284
  76527
  75872
  76457
  79282
  74787
AA3
  88115
  90252
  71023
  69741
  69477
  91873
  88841
  91164
  84888
  89632
  34646
  47088
  52015
  28635
  51882
  64024
  82682
  48977
  38954
  51718
  36671
  49906
  86025
  61802
  90795
  36921
  92428
  43131
  61798
  93223
  77255
  72068
  91667
  74591
  84893
  70816
  38817
  45244
AA3+CBM1
  81130
  43751
AA5
  91175
  31917
  91926
  84246
  35714
  61617
  88696
  43703
  88693
  89436
  45607
AA6
  69864
  31595
  84924
AA7
  66438
  80703
  90535
  51892
AA8+AA3
  64815
AA9
  47708
  87725
  66775
  46914
  33646
  62600
  75690
  41499
  62601
  64201
  38515
  69183
  81811
  92451
AA9+CBM1
  41424
  92429
  69185
  88274
  82385
  92292
AA10
  24568
  76874
  36729
  77535
  82693
AA13+CBM20
  88718
  49472
AA14
  85319
  41281
  38871
CBM1
  85870
  86484
  83634
  89132
  80887
  66603
  90629
CBM1+CE16
  70686
  79200
CBM1+GH10
  72168
  34068
  89541
CBM1+GH27
  84244
CBM1+GH3
  89048
CBM1+GH5
  77238
  36650
  72911
  62640
  63407
CBM1+GH6
  82558
CBM1+GH62
  76525
  76524
CBM13
  74334
  74791
  79936
  75738
  40139
  60807
  65245
  77533
  70951
  40145
  77530
  79096
  75739
  86431
  34474
  35320
CBM18+CBM18+GH18
  83036
CBM18+GH16
  91135
CBM21
  34041
  85224
CBM48
  61345
CBM48+GH13
  50930
CBM50
  48650
  34825
CBM50+CBM50
  65930
  45868
  23745
CBM50+CBM50+CBM50+CBM50
  46362
CBM50+CBM50+CBM50+CBM50+CBM50+CBM50
  42688
  65121
CBM50+CBM50+CBM50+CBM50+CBM50+CBM50+CBM50+CBM50
  70070
CBM67
  49732
CBM67+CBM67
  84877
  66102
  74606
  74607

Name of this entry: Psilocybe cubensis v1.0 (Psicub1_1).